EMBL GEMs Pustulibacterium marinum CGMCC 1 12333: Transport
Organism: Pustulibacterium marinum CGMCC 1 12333
51 reactions and 25 genes.
The model file names no subsystems; reactions are grouped by the subsystem or pathway that their identifiers have in BiGG, VMH, KEGG or MetaCyc, so a group may be only a fragment of its pathway.

1. L arabinitol transport via passive diffusion (ABTt_1)
   L Arabinitol [extracellular space] ⇌ L Arabinitol [cytosol]

2. Adenosine transport in via proton symport (ADNt2)
   Adenosine [extracellular space] + H+ [extracellular space] → Adenosine [cytosol] + H+ [cytosol]
   Genes: WP_093024820.1

3. L-arabinose transport via proton symport (ARBt2r)
   L-Arabinose [extracellular space] + H+ [extracellular space] ⇌ L-Arabinose [cytosol] + H+ [cytosol]
   Genes: WP_093024586.1

4. L aspartate reversible transport via proton symport (ASPt2r)
   L-Aspartate [extracellular space] + H+ [extracellular space] ⇌ L-Aspartate [cytosol] + H+ [cytosol]
   Genes: WP_093026171.1

5. Cadmium transport out via ABC system (CD2abc1), EC 3.6.3.46
   ATP [cytosol] + Cadmium [cytosol] + H2O [cytosol] → ADP [cytosol] + H+ [cytosol] + Phosphate [cytosol] + Cadmium [extracellular space]
   Genes: WP_093026601.1 or WP_093026604.1

6. Cadminum transport out via antiport (CD2t4)
   Cadmium [cytosol] + H+ [extracellular space] + Potassium [extracellular space] → H+ [cytosol] + Potassium [cytosol] + Cadmium [extracellular space]
   Genes: WP_093021407.1

7. Citrate transport in via Ni complex (CITt12)
   Citrate [extracellular space] + H+ [extracellular space] + Nickel [extracellular space] → Citrate [cytosol] + H+ [cytosol] + Nickel [cytosol]

8. Cobalt (Co+2) transport via diffusion (extracellular to cytoplasm) (COBALTt5)
   Co2+ [cytosol] ⇌ Co2+ [extracellular space]
   Genes: WP_093025825.1

9. Copper export via ATPase (Cut1), EC 3.6.3.4
   ATP [cytosol] + Cu2+ [cytosol] + H2O [cytosol] → ADP [cytosol] + H+ [cytosol] + Phosphate [cytosol] + Cu2+ [extracellular space]
   Genes: WP_009780796.1

10. Cytidine transport in via proton symport (CYTDt2)
   Cytidine [extracellular space] + H+ [extracellular space] → Cytidine [cytosol] + H+ [cytosol]
   Genes: WP_093024820.1

11. Diacetyl transport out via proton antiport (DACTt3)
   H+ [extracellular space] + Diacetyl [cytosol] → H+ [cytosol] + Diacetyl [extracellular space]

12. D-alanine transport via proton symport (DALAt2r)
   D-Alanine [extracellular space] + H+ [extracellular space] ⇌ D-Alanine [cytosol] + H+ [cytosol]
   Genes: WP_093025638.1

13. Dodecanoate transport via proton symport (DDCAt2pp)
   Dodecanoate (n-C12:0) [periplasm] + H+ [periplasm] → Dodecanoate (n-C12:0) [cytosol] + H+ [cytosol]

14. Dihydroxyacetone transport via facilitated diffusion (DHAt)
   Dihydroxyacetone [extracellular space] ⇌ Dihydroxyacetone [cytosol]

15. D-serine transport via proton symport (DSERt2)
   H+ [extracellular space] + D-Serine [extracellular space] ⇌ H+ [cytosol] + D-Serine [cytosol]
   Genes: WP_093025638.1

16. Iron (II) transport via ABC system (FE2abc)
   ATP [cytosol] + H2O [cytosol] + Fe2+ [extracellular space] → ADP [cytosol] + Fe2+ [cytosol] + H+ [cytosol] + Phosphate [cytosol]
   Genes: WP_093022752.1 or WP_093025974.1

17. Iron  III  dicitrate transport via ABC system (FEDCabc)
   ATP [cytosol] + H2O [cytosol] + 2 Citrate [extracellular space] + Fe3+ [extracellular space] → ADP [cytosol] + 2 Citrate [cytosol] + Fe3+ [cytosol] + H+ [cytosol] + Phosphate [cytosol]
   Genes: WP_093021755.1

18. Folate transport via proton simport (FOLt)
   H+ [extracellular space] + Folate [extracellular space] ⇌ H+ [cytosol] + Folate [cytosol]

19. D-fructose transport in via proton symport (periplasm) (FRUt3)
   D-Fructose [periplasm] + H+ [periplasm] → D-Fructose [cytosol] + H+ [cytosol]
   Genes: WP_093025186.1

20. D galactose transport in via proton symport (GALt2)
   D-Galactose [extracellular space] + H+ [extracellular space] → D-Galactose [cytosol] + H+ [cytosol]
   Genes: WP_093023518.1 or WP_093024586.1

21. Galactitol transport via PEP:Pyr PTS (GALTpts)
   Phosphoenolpyruvate [cytosol] + Galactitol [extracellular space] → Galactitol 1-phosphate [cytosol] + Pyruvate [cytosol]

22. D-galacturonate transport via proton symport, reversible (GALURt2r)
   D-Galacturonate [extracellular space] + H+ [extracellular space] ⇌ D-Galacturonate [cytosol] + H+ [cytosol]
   Genes: WP_093021770.1

23. D-glucuronate transport via proton symport, reversible (GLCURt2r)
   D-Glucuronate [extracellular space] + H+ [extracellular space] ⇌ D-Glucuronate [cytosol] + H+ [cytosol]
   Genes: WP_093021770.1

24. Glucan transport via ATP transporter (GLUCAN2abc)
   ATP [cytosol] + H2O [cytosol] + Beta-1,3/1,4-glucan (Barley, n=6, Glc beta1->3,4 Glc) [extracellular space] → ADP [cytosol] + H+ [cytosol] + Phosphate [cytosol] + Beta-1,3/1,4-glucan (Barley, n=6, Glc beta1->3,4 Glc) [cytosol]

25. Glucan transport via ATP transporter (GLUCANabc)
   ATP [cytosol] + H2O [cytosol] + Beta-1,3/1,4-glucan (Barley, n=4, Glc beta1->3,4 Glc) [extracellular space] → ADP [cytosol] + H+ [cytosol] + Phosphate [cytosol] + Beta-1,3/1,4-glucan (Barley, n=4, Glc beta1->3,4 Glc) [cytosol]

26. L glutamate transport via proton symport  reversible (GLUt2r)
   L-Glutamate [extracellular space] + H+ [extracellular space] ⇌ L-Glutamate [cytosol] + H+ [cytosol]
   Genes: WP_093026171.1

27. Na+/glutamate symport (GLUt4)
   L-Glutamate [extracellular space] + Sodium [extracellular space] → L-Glutamate [cytosol] + Sodium [cytosol]
   Genes: WP_093026171.1

28. Glycerol transport via uniport (facilitated diffusion) (GLYCt1)
   Glycerol [extracellular space] → Glycerol [cytosol]
   Genes: WP_093026414.1

29. Hexadecanoate transport via proton symport (HDCAt2pp)
   H+ [periplasm] + Hexadecanoate (n-C16:0) [periplasm] → H+ [cytosol] + Hexadecanoate (n-C16:0) [cytosol]
   Genes: WP_093026278.1

30. Indoleacetaldehyde transport  extracellular (ID3ACALDt)
   Indole 3 acetaldehyde [cytosol] ⇌ Indole 3 acetaldehyde [extracellular space]

31. Potassium transport via uniport (facilitated diffusion) (Kt1)
   Potassium [extracellular space] → Potassium [cytosol]
   Genes: WP_093026306.1

32. Laminoribiose transport via ABC-transporter (LMN2abc)
   ATP [cytosol] + H2O [cytosol] + Laminaribiose [extracellular space] → ADP [cytosol] + H+ [cytosol] + Phosphate [cytosol] + Laminaribiose [cytosol]

33. Malate HNa lactate antiporter (MALt10)
   L-Lactate [cytosol] + Sodium [cytosol] + 2 H+ [extracellular space] + L-Malate [extracellular space] → 2 H+ [cytosol] + L-Malate [cytosol] + L-Lactate [extracellular space] + Sodium [extracellular space]
   Genes: WP_093026365.1

34. MALTHPabc
   ATP [cytosol] + H2O [cytosol] + Maltoheptaose [extracellular space] → ADP [cytosol] + H+ [cytosol] + Maltoheptaose [cytosol] + Phosphate [cytosol]

35. Mannotetraose transport via ABC transporter (MANTTRabc)
   ATP [cytosol] + H2O [cytosol] + Mannotetraose [extracellular space] → ADP [cytosol] + H+ [cytosol] + Phosphate [cytosol] + Mannotetraose [cytosol]

36. Magnesium transport in/out via permease (no H+) (MGt5)
   Magnesium [extracellular space] → Magnesium [cytosol]
   Genes: WP_093025825.1 or WP_093026002.1

37. Manganese transport in via proton symport (MNt2)
   H+ [extracellular space] + Mn2+ [extracellular space] → H+ [cytosol] + Mn2+ [cytosol]
   Genes: WP_093025971.1 or WP_093026249.1

38. Ammonia ireversible transport (periplasm) (NH4tpp_1)
   H+ [periplasm] + Ammonium [periplasm] → H+ [cytosol] + Ammonium [cytosol]
   Genes: WP_093023294.1

39. O-antigen unit (O5) translocase (OAO5t3pp)
   H+ [periplasm] + Undecaprenyl diphosphate galactose-rhamnose-mannose-abequose-acetyl [cytosol] → H+ [cytosol] + Undecaprenyl diphosphate galactose-rhamnose-mannose-abequose-acetyl [periplasm]

40. O-antigen unit (O5) translocase (OAO5t3ex)
   Undecaprenyl diphosphate galactose-rhamnose-mannose-abequose-acetyl [periplasm] → Undecaprenyl diphosphate galactose-rhamnose-mannose-abequose-acetyl [extracellular space]

41. Octadecanoate transport via proton symport (OCDCAt2pp)
   H+ [periplasm] + Octadecanoate (n-C18:0) [periplasm] → H+ [cytosol] + Octadecanoate (n-C18:0) [cytosol]

42. Pdima translocase (PDIMAT)
   Phthiocerol dimycocerosate A (Mtb) [cytosol] → Phthiocerol dimycocerosate A (Mtb) [extracellular space]

43. Sulfate transport in via proton symport (SO4t2)
   H+ [extracellular space] + Sulfate [extracellular space] → H+ [cytosol] + Sulfate [cytosol]
   Genes: WP_093026650.1

44. Sulfur diffusion (St)
   Sulfur [extracellular space] ⇌ Sulfur [cytosol]
   Genes: none (spontaneous)

45. Thymidine transport in via proton symport (THMDt2)
   H+ [extracellular space] + Thymidine [extracellular space] → H+ [cytosol] + Thymidine [cytosol]
   Genes: WP_093024820.1

46. Tetradecanoate transport via proton symport (TTDCAt2pp)
   H+ [periplasm] + Tetradecanoate (n-C14:0) [periplasm] → H+ [cytosol] + Tetradecanoate (n-C14:0) [cytosol]

47. Xylotriose ABC transport (XYL3abc)
   ATP [cytosol] + H2O [cytosol] + Xylotriose [extracellular space] → ADP [cytosol] + H+ [cytosol] + Phosphate [cytosol] + Xylotriose [cytosol]

48. Oligo-xylan ABC transport (XYLANabc)
   ATP [cytosol] + H2O [cytosol] + Xylan (4 backbone units, 1 glcur side chain) [extracellular space] → ADP [cytosol] + H+ [cytosol] + Phosphate [cytosol] + Xylan (4 backbone units, 1 glcur side chain) [cytosol]

49. Xylobiose ABC transport (XYLBabc)
   ATP [cytosol] + H2O [cytosol] + Xylobiose [extracellular space] → ADP [cytosol] + H+ [cytosol] + Phosphate [cytosol] + Xylobiose [cytosol]

50. D-xylose transport in via proton symport (XYLt2)
   H+ [extracellular space] + D-Xylose [extracellular space] → H+ [cytosol] + D-Xylose [cytosol]
   Genes: WP_093024586.1 or WP_093025186.1 or WP_093025846.1

51. Zinc transport out via antiport (ZN2t4)
   Zinc [cytosol] + H+ [extracellular space] + Potassium [extracellular space] → H+ [cytosol] + Potassium [cytosol] + Zinc [extracellular space]
   Genes: WP_093021407.1

Genes: WP_093024820.1, WP_093024586.1, WP_093026171.1, WP_093026601.1, WP_093026604.1, WP_093021407.1, WP_093025825.1, WP_009780796.1, WP_093025638.1, WP_093022752.1, WP_093025974.1, WP_093021755.1, WP_093025186.1, WP_093023518.1, WP_093021770.1, WP_093026414.1, WP_093026278.1, WP_093026306.1, WP_093026365.1, WP_093026002.1, WP_093025971.1, WP_093026249.1, WP_093023294.1, WP_093026650.1, WP_093025846.1